Organism: Homo sapiens

Components:
1. TP53 (Cellular tumor antigen p53, UniProt P04637)
2. CUL7 (Cullin-7, UniProt Q14999)
3. CCDC183 (Coiled-coil domain-containing protein 183, UniProt Q5T5S1)
4. CUL9 (Cullin-9, UniProt Q8IWT3)

hu.MAP: huMAP3_06267.1
Evidence: machine learning method evidence used in automatic assertion (ECO:0008004)

Complex: Predicted complex CCDC183-CUL7-CUL9-TP53
Complex Portal accession: CPX-13029